Pathway: Peptidoglycan biosynthesis - Alcaligenes faecalis ZD02
KEGG pathway afa00550
Organism: Alcaligenes faecalis ZD02 (Prokaryotes > Bacteria > Betaproteobacteria > Alcaligenes)
Genes are placed on KEGG's reference pathway by orthology. The organism may not use every step.
Class: Metabolism > Glycan biosynthesis and metabolism

Reactions
UDP-N-acetyl-alpha-D-glucosamine => UDP-N-acetyl-3-(1-carboxyvinyl)-D-glucosamine. Phosphoenolpyruvate + UDP-N-acetyl-alpha-D-glucosamine <=> UDP-N-acetyl-3-(1-carboxyvinyl)-D-glucosamine + Orthophosphate (R00660, EC 2.5.1.7). Catalysed by UDP-N-acetylglucosamine 1-carboxyvinyltransferase: UZ73_12140.
UDP-N-acetyl-3-(1-carboxyvinyl)-D-glucosamine => UDP-N-acetylmuramate. UDP-N-acetylmuramate + NAD+ <=> UDP-N-acetyl-3-(1-carboxyvinyl)-D-glucosamine + NADH + H+ (R03191, EC 1.3.1.98). Catalysed by UDP-N-acetylmuramate dehydrogenase: UZ73_04040.
UDP-N-acetylmuramate => UDP-N-acetylmuramoyl-L-alanine. ATP + UDP-N-acetylmuramate + L-Alanine <=> ADP + Orthophosphate + UDP-N-acetylmuramoyl-L-alanine (R03193, EC 6.3.2.8). Catalysed by UDP-N-acetylmuramate--alanine ligase: murC (UZ73_06695).
UDP-N-acetylmuramoyl-L-alanine => UDP-N-acetylmuramoyl-L-alanyl-D-glutamate. ATP + UDP-N-acetylmuramoyl-L-alanine + D-Glutamate <=> ADP + Orthophosphate + UDP-N-acetylmuramoyl-L-alanyl-D-glutamate (R02783, EC 6.3.2.9). Catalysed by UDP-N-acetylmuramoylalanine--D-glutamate ligase: UZ73_06710.
UDPMurNAc(oyl-L-Ala-D-gamma-Glu-L-Lys-D-Ala-D-Ala) + di-trans,poly-cis-Undecaprenyl phosphate => MurAc(oyl-L-Ala-D-gamma-Glu-L-Lys-D-Ala-D-Ala)-diphospho-undecaprenol. UDPMurNAc(oyl-L-Ala-D-gamma-Glu-L-Lys-D-Ala-D-Ala) + di-trans,poly-cis-Undecaprenyl phosphate <=> UMP + MurAc(oyl-L-Ala-D-gamma-Glu-L-Lys-D-Ala-D-Ala)-diphospho-undecaprenol (R05629, EC 2.7.8.13). Catalysed by phospho-N-acetylmuramoyl-pentapeptide-transferase: UZ73_06715.
MurAc(oyl-L-Ala-D-gamma-Glu-L-Lys-D-Ala-D-Ala)-diphospho-undecaprenol => Undecaprenyl-diphospho-N-acetylmuramoyl-(N-acetylglucosamine)-L-alanyl-gamma-D-glutamyl-L-lysyl-D-alanyl-D-alanine. MurAc(oyl-L-Ala-D-gamma-Glu-L-Lys-D-Ala-D-Ala)-diphospho-undecaprenol + UDP-N-acetyl-alpha-D-glucosamine <=> Undecaprenyl-diphospho-N-acetylmuramoyl-(N-acetylglucosamine)-L-alanyl-gamma-D-glutamyl-L-lysyl-D-alanyl-D-alanine + UDP (R05662, EC 2.4.1.227). Catalysed by UDP-N-acetylglucosamine--N-acetylmuramyl-(pentapeptide) pyrophosphoryl-undecaprenol N-acetylglucosamine transferase: UZ73_06700.
UDP-N-acetylmuramoyl-L-alanyl-D-glutamate => UDP-N-acetylmuramoyl-L-alanyl-gamma-D-glutamyl-meso-2,6-diaminopimelate. ATP + UDP-N-acetylmuramoyl-L-alanyl-D-glutamate + meso-2,6-Diaminoheptanedioate <=> ADP + Orthophosphate + UDP-N-acetylmuramoyl-L-alanyl-gamma-D-glutamyl-meso-2,6-diaminopimelate (R02788, EC 6.3.2.13). Catalysed by MurE/MurF fusion protein: UZ73_06720.
UDP-N-acetylmuramoyl-L-alanyl-gamma-D-glutamyl-meso-2,6-diaminopimelate + D-Alanyl-D-alanine => UDP-N-acetylmuramoyl-L-alanyl-D-glutamyl-6-carboxy-L-lysyl-D-alanyl-D-alanine. ATP + UDP-N-acetylmuramoyl-L-alanyl-gamma-D-glutamyl-meso-2,6-diaminopimelate + D-Alanyl-D-alanine <=> ADP + Orthophosphate + UDP-N-acetylmuramoyl-L-alanyl-D-glutamyl-6-carboxy-L-lysyl-D-alanyl-D-alanine (R04617, EC 6.3.2.10). Catalysed by MurE/MurF fusion protein: UZ73_06720.
UDP-N-acetylmuramoyl-L-alanyl-D-glutamyl-6-carboxy-L-lysyl-D-alanyl-D-alanine + di-trans,poly-cis-Undecaprenyl phosphate => Undecaprenyl-diphospho-N-acetylmuramoyl-L-alanyl-D-glutamyl-meso-2,6-diaminopimeloyl-D-alanyl-D-alanine. UDP-N-acetylmuramoyl-L-alanyl-D-glutamyl-6-carboxy-L-lysyl-D-alanyl-D-alanine + di-trans,poly-cis-Undecaprenyl phosphate <=> UMP + Undecaprenyl-diphospho-N-acetylmuramoyl-L-alanyl-D-glutamyl-meso-2,6-diaminopimeloyl-D-alanyl-D-alanine (R05630, EC 2.7.8.13). Catalysed by phospho-N-acetylmuramoyl-pentapeptide-transferase: UZ73_06715.
Undecaprenyl-diphospho-N-acetylmuramoyl-L-alanyl-D-glutamyl-meso-2,6-diaminopimeloyl-D-alanyl-D-alanine => Undecaprenyl-diphospho-N-acetylmuramoyl-(N-acetylglucosamine)-L-alanyl-D-glutamyl-meso-2,6-diaminopimeloyl-D-alanyl-D-alanine. Undecaprenyl-diphospho-N-acetylmuramoyl-L-alanyl-D-glutamyl-meso-2,6-diaminopimeloyl-D-alanyl-D-alanine + UDP-N-acetyl-alpha-D-glucosamine <=> Undecaprenyl-diphospho-N-acetylmuramoyl-(N-acetylglucosamine)-L-alanyl-D-glutamyl-meso-2,6-diaminopimeloyl-D-alanyl-D-alanine + UDP (R05032, EC 2.4.1.227). Catalysed by UDP-N-acetylglucosamine--N-acetylmuramyl-(pentapeptide) pyrophosphoryl-undecaprenol N-acetylglucosamine transferase: UZ73_06700.
UDP-N-acetyl-3-(1-carboxyvinyl)-D-glucosamine => UDP-N-acetylmuramate. UDP-N-acetylmuramate + NADP+ <=> UDP-N-acetyl-3-(1-carboxyvinyl)-D-glucosamine + NADPH + H+ (R03192, EC 1.3.1.98). Catalysed by UDP-N-acetylmuramate dehydrogenase: UZ73_04040.
D-Alanine <=> D-Alanyl-D-alanine. ATP + 2 D-Alanine <=> ADP + Orthophosphate + D-Alanyl-D-alanine (R01150, EC 6.3.2.4). Catalysed by D-alanine-D-alanine ligase: UZ73_06690, UZ73_18190.
trans,trans-Farnesyl diphosphate => di-trans,poly-cis-Undecaprenyl diphosphate. trans,trans-Farnesyl diphosphate + 8 Isopentenyl diphosphate <=> di-trans,poly-cis-Undecaprenyl diphosphate + 8 Diphosphate (R06447, EC 2.5.1.31). Catalysed by undecaprenyl diphosphate synthase: UZ73_00425.
di-trans,poly-cis-Undecaprenyl diphosphate => di-trans,poly-cis-Undecaprenyl phosphate. di-trans,poly-cis-Undecaprenyl diphosphate + H2O <=> di-trans,poly-cis-Undecaprenyl phosphate + Orthophosphate (R05627, EC 3.6.1.27). Catalysed by undecaprenyl-diphosphatase: UZ73_05800.

Other genes on the map
UZ73_13720: monofunctional biosynthetic peptidoglycan transglycosylase [K03814; EC 2.4.99.28]
UZ73_11320: penicillin-binding protein [K05366; EC 2.4.99.28, 3.4.16.4]
UZ73_01365: penicillin-binding protein 1C [K05367; EC 2.4.99.28]
UZ73_06705: cell division protein FtsW [K03588; EC 2.4.99.28]
UZ73_13560: rod shape-determining protein RodA [K05837; EC 2.4.99.28]
UZ73_13555: penicillin-binding protein 2 [K05515; EC 3.4.16.4]
UZ73_06725: cell division protein [K03587; EC 3.4.16.4]
UZ73_09415: cytochrome C [K07258; EC 3.4.16.4]
UZ73_07090: peptidase M15 [K07259; EC 3.4.16.4, 3.4.21.-]
